A KEGG organism pathway
Organism: Methanobacterium aridiramus (Prokaryotes > Archaea > Methanobacteriota > Methanobacterium)
The steps and any description are KEGG's general ones. This genome's genes are matched to them by orthology.
Only part of this genome's gene assignments is listed here.

## Genes
* mvk (FGU46_09260): mevalonate kinase [K00869; EC 2.7.1.36]
* FGU46_05935: AMP-binding protein [K01897; EC 6.2.1.3]
* nudC (FGU46_01270): NAD+ diphosphatase [K03426; EC 3.6.1.22]

The pathway described above: Peroxisome - Methanobacterium aridiramus
KEGG pathway mrid04146
Class: Cellular Processes > Transport and catabolism

Peroxisomes are essential organelles that play a key role in redox signalling and lipid homeostasis. They contribute to many crucial metabolic processes such as fatty acid oxidation, biosynthesis of ether lipids and free radical detoxification. The biogenesis of peroxisomes starts with the early peroxins PEX3, PEX16 and PEX19 and proceeds via several steps. The import of membrane proteins into peroxisomes needs PEX19 for recognition, targeting and insertion via docking at PEX3. Matrix proteins in the cytosol are recognized by peroxisomal targeting signals (PTS) and transported to the docking complex at the peroxisomal membrane. Peroxisomes' deficiencies lead to severe and often fatal inherited peroxisomal disorders (PD). PDs are usually classified in two groups. The first group is disorders of peroxisome biogenesis which include Zellweger syndrome, and the second group is single peroxisomal enzyme deficiencies.
